A KEGG organism pathway
Organism: Mycobacteroides salmoniphilum (Prokaryotes > Bacteria > Actinomycetota > Mycobacteroides)
The steps and any description are KEGG's general ones. This genome's genes are matched to them by orthology.

Reaction sequence 1:
Step 1: 5-Phospho-alpha-D-ribose 1-diphosphate <=> 1-(5-Phospho-D-ribosyl)-ATP. 1-(5-Phospho-D-ribosyl)-ATP + Diphosphate <=> ATP + 5-Phospho-alpha-D-ribose 1-diphosphate (R01071, EC 2.4.2.17). Catalysed by ATP phosphoribosyltransferase: hisG (DSM43276_01846).
Step 2: 1-(5-Phospho-D-ribosyl)-ATP => Phosphoribosyl-AMP. 1-(5-Phospho-D-ribosyl)-ATP + H2O <=> Phosphoribosyl-AMP + Diphosphate (R04035, EC 3.6.1.31). Catalysed by phosphoribosyl-ATP pyrophosphohydrolase: hisE (DSM43276_01845).
Step 3: Phosphoribosyl-AMP => 5-(5-Phospho-D-ribosylaminoformimino)-1-(5-phosphoribosyl)-imidazole-4-carboxamide. Phosphoribosyl-AMP + H2O <=> 5-(5-Phospho-D-ribosylaminoformimino)-1-(5-phosphoribosyl)-imidazole-4-carboxamide (R04037, EC 3.5.4.19). Catalysed by phosphoribosyl-AMP cyclohydrolase: hisI (DSM43276_02355).
Step 4: 5-(5-Phospho-D-ribosylaminoformimino)-1-(5-phosphoribosyl)-imidazole-4-carboxamide <=> N-(5'-Phospho-D-1'-ribulosylformimino)-5-amino-1-(5''-phospho-D-ribosyl)-4-imidazolecarboxamide (R04640, EC 5.3.1.16). Catalysed by phosphoribosyl isomerase A: priA_1 (DSM43276_02358).
Step 5: N-(5'-Phospho-D-1'-ribulosylformimino)-5-amino-1-(5''-phospho-D-ribosyl)-4-imidazolecarboxamide => D-erythro-1-(Imidazol-4-yl)glycerol 3-phosphate. N-(5'-Phospho-D-1'-ribulosylformimino)-5-amino-1-(5''-phospho-D-ribosyl)-4-imidazolecarboxamide + L-Glutamine <=> D-erythro-1-(Imidazol-4-yl)glycerol 3-phosphate + 1-(5'-Phosphoribosyl)-5-amino-4-imidazolecarboxamide + L-Glutamate (R04558, EC 4.3.2.10). Catalysed by imidazole glycerol-phosphate synthase subunit HisF: hisF (DSM43276_02356); imidazole glycerol-phosphate synthase subunit HisH: hisH (DSM43276_02359).
Step 6: D-erythro-1-(Imidazol-4-yl)glycerol 3-phosphate => 3-(Imidazol-4-yl)-2-oxopropyl phosphate. D-erythro-1-(Imidazol-4-yl)glycerol 3-phosphate <=> 3-(Imidazol-4-yl)-2-oxopropyl phosphate + H2O (R03457, EC 4.2.1.19). Catalysed by imidazoleglycerol-phosphate dehydratase: hisB (DSM43276_02360).
Step 7: 3-(Imidazol-4-yl)-2-oxopropyl phosphate <=> L-Histidinol phosphate. L-Histidinol phosphate + 2-Oxoglutarate <=> 3-(Imidazol-4-yl)-2-oxopropyl phosphate + L-Glutamate (R03243, EC 2.6.1.9). Catalysed by histidinol-phosphate aminotransferase: pat_1 (DSM43276_00196), cobD (DSM43276_01697), pat_2 (DSM43276_01883), hisC (DSM43276_02361).
Step 8: L-Histidinol phosphate => L-Histidinol. L-Histidinol phosphate + H2O <=> L-Histidinol + Orthophosphate (R03013, EC 3.1.3.15). Catalysed by histidinol-phosphatase: hisN (DSM43276_03308).
Step 9: L-Histidinol => L-Histidinal. L-Histidinol + NAD+ <=> L-Histidinal + NADH + H+ (R03012, EC 1.1.1.23). Catalysed by histidinol dehydrogenase: hisD (DSM43276_02362).
Step 10: L-Histidinal => L-Histidine. L-Histidinal + H2O + NAD+ <=> L-Histidine + NADH + H+ (R01163, EC 1.1.1.23). Catalysed by histidinol dehydrogenase: hisD.

Reaction sequence 2:
Step 1: L-Glutamate + L-Cysteine => gamma-L-Glutamyl-L-cysteine. ATP + L-Glutamate + L-Cysteine <=> ADP + Orthophosphate + gamma-L-Glutamyl-L-cysteine (R00894, EC 6.3.2.2). Catalysed by glutamate---cysteine ligase: gshA (DSM43276_00319).
Step 2: New starting compound: L-Histidine => Hercynine. L-Histidine + 3 S-Adenosyl-L-methionine + H+ <=> Hercynine + 3 S-Adenosyl-L-homocysteine (R01169, EC 2.1.1.44). Catalysed by L-histidine Nalpha-methyltransferase: egtD (DSM43276_00322).
Step 3: gamma-L-Glutamyl-L-cysteine + Hercynine => gamma-L-Glutamyl-S-(hercyn-2-yl)-L-cysteine S-oxide. Hercynine + gamma-L-Glutamyl-L-cysteine + Oxygen <=> gamma-L-Glutamyl-S-(hercyn-2-yl)-L-cysteine S-oxide + H2O (R11013, EC 1.14.99.50). Catalysed by gamma-glutamyl hercynylcysteine S-oxide synthase: egtB (DSM43276_00320).
Step 4: gamma-L-Glutamyl-S-(hercyn-2-yl)-L-cysteine S-oxide => S-(Hercyn-2-yl)-L-cysteine S-oxide. gamma-L-Glutamyl-S-(hercyn-2-yl)-L-cysteine S-oxide + H2O <=> S-(Hercyn-2-yl)-L-cysteine S-oxide + L-Glutamate (R11021, EC 3.5.1.118). Catalysed by gamma-glutamyl hercynylcysteine S-oxide hydrolase: egtC (DSM43276_00321).
Step 5: S-(Hercyn-2-yl)-L-cysteine S-oxide => Ergothioneine. S-(Hercyn-2-yl)-L-cysteine S-oxide + Reduced acceptor <=> Ergothioneine + Pyruvate + Ammonia + Acceptor (R11023, EC 4.4.1.36). Catalysed by hercynylcysteine S-oxide lyase: egtE (DSM43276_00323).

Further reactions:
  Imidazole-4-acetaldehyde => Imidazole-4-acetate. Imidazole-4-acetaldehyde + NAD+ + H2O <=> Imidazole-4-acetate + NADH + H+ (R04065, EC 1.2.1.3). Catalysed by aldehyde dehydrogenase (NAD+): ald_1 (DSM43276_01084), geoB (DSM43276_04342), alkH (DSM43276_04438).

Name of this pathway: Histidine metabolism - Mycobacteroides salmoniphilum
KEGG pathway msal00340
Class: Metabolism > Amino acid metabolism

Modules complete in this genome:
  Histidine biosynthesis, PRPP => histidine (M00026)
  Ergothioneine biosynthesis, bacteria, histidine => ergothioneine (M01062)
